Organism: Actinotalea fermentans. Proteins placed by automatic annotation (unreviewed entries).

Sub-pathway: D-fructose 6-phosphate from N-acetylneuraminate
Step 5 of 5: glucosamine-6-phosphate deaminase (EC 3.5.99.6). Genes: nagB (AFE02nite_30300, A0A511Z1P6)
  alpha-D-glucosamine 6-phosphate + H2O = beta-D-fructose 6-phosphate + NH4(+) [RHEA:12172]

Pathway: N-acetylneuraminate degradation (amino-sugar metabolism) in Actinotalea fermentans.
